L-arginine degradation via AST pathway in Marinobacter subterrani

Class: Amino-acid degradation. Proteins placed by automatic annotation (unreviewed entries).

Sub-pathway: L-glutamate and succinate from L-arginine
Step 2 of 5: N-succinylarginine dihydrolase (EC 3.5.3.23). Genes: astB (Msub_12542, A0A0J7JEX3)
  N(2)-succinyl-L-arginine + 2 H2O + 2 H(+) = N(2)-succinyl-L-ornithine + 2 NH4(+) + CO2 [RHEA:19533]
Step 4 of 5: succinylglutamate-semialdehyde dehydrogenase (EC 1.2.1.71). Genes: astD (Msub_12543, A0A0J7JDX4)
  N-succinyl-L-glutamate 5-semialdehyde + NAD(+) + H2O = N-succinyl-L-glutamate + NADH + 2 H(+) [RHEA:10812]
Step 5 of 5: succinylglutamate desuccinylase (EC 3.5.1.96). Genes: astE (Msub_12538, A0A0J7JDX0)
  N-succinyl-L-glutamate + H2O = L-glutamate + succinate [RHEA:15169]
